Propanoyl-CoA degradation in Roseovarius litoreus

Class: Metabolic intermediate metabolism. Proteins placed by automatic annotation (unreviewed entries).

Sub-pathway: succinyl-CoA from propanoyl-CoA
Step 1 of 3: propionyl-CoA carboxylase (EC 6.4.1.3). Genes: SAMN05443432_104136 (A0A1M7FCF5)
  propanoyl-CoA + hydrogencarbonate + ATP = (S)-methylmalonyl-CoA + ADP + phosphate + H(+) [RHEA:23720]
